Lipid IV(A) biosynthesis in Blastochloris viridis

Class: Glycolipid biosynthesis. Proteins placed by automatic annotation (unreviewed entries).

Sub-pathway: lipid IV(A) from (3R)-3-hydroxytetradecanoyl-[acyl-carrier-protein] and UDP-N-acetyl-alpha-D-glucosamine
Step 1 of 6: acyl-[acyl-carrier-protein]--UDP-N-acetylglucosamine O-acyltransferase (EC 2.3.1.129). Genes: lpxA (BVIRIDIS_18720, A0A0H5BCE9)
  a (3R)-hydroxyacyl-[ACP] + UDP-N-acetyl-alpha-D-glucosamine = a UDP-3-O-[(3R)-3-hydroxyacyl]-N-acetyl-alpha-D-glucosamine + holo-[ACP] [RHEA:67812]
Step 2 of 6: UDP-3-O-acyl-N-acetylglucosamine deacetylase (EC 3.5.1.108). Genes: lpxC (BVIRIDIS_31790, A0A0S4Q6G6)
  a UDP-3-O-[(3R)-3-hydroxyacyl]-N-acetyl-alpha-D-glucosamine + H2O = a UDP-3-O-[(3R)-3-hydroxyacyl]-alpha-D-glucosamine + acetate [RHEA:67816]
Step 6 of 6: tetraacyldisaccharide 4'-kinase (EC 2.7.1.130). Genes: lpxK (BVIRIDIS_01910, A0A0H5B7M1)
  a lipid A disaccharide + ATP = a lipid IVA + ADP + H(+) [RHEA:67840]
